A KEGG organism pathway
Organism: Paraflavitalea soli (Prokaryotes > Bacteria > Bacteroidota > Paraflavitalea)
Projected from a reference pathway through KEGG orthologs, so not all of it need apply to this organism.

Reactions
* Glutaryl-CoA => Crotonoyl-CoA. Glutaryl-CoA + Electron-transferring flavoprotein <=> Crotonoyl-CoA + Reduced electron-transferring flavoprotein + CO2 (R02488, EC 1.3.8.6). Catalysed by glutaryl-CoA dehydrogenase: D3H65_30750.
* Acetoacetyl-CoA => Acetyl-CoA. 2 Acetyl-CoA <=> CoA + Acetoacetyl-CoA (R00238, EC 2.3.1.9). Catalysed by acetyl-CoA C-acetyltransferase: D3H65_07520.
* L-2-Aminoadipate 6-semialdehyde <=> L-2-Aminoadipate (R13037). Catalysed by L-aminoadipate-semialdehyde dehydrogenase: D3H65_12425.
* [Dihydrolipoyllysine-residue succinyltransferase] S-glutaryldihydrolipoyllysine => Glutaryl-CoA. Glutaryl-CoA + Enzyme N6-(dihydrolipoyl)lysine <=> CoA + [Dihydrolipoyllysine-residue succinyltransferase] S-glutaryldihydrolipoyllysine (R02571, EC 2.3.1.61). Catalysed by 2-oxoglutarate dehydrogenase E2 component (dihydrolipoamide succinyltransferase): D3H65_14425, D3H65_17995.
* Enzyme N6-(dihydrolipoyl)lysine => Enzyme N6-(lipoyl)lysine. Enzyme N6-(dihydrolipoyl)lysine + NAD+ <=> Enzyme N6-(lipoyl)lysine + NADH + H+ (R07618, EC 1.8.1.4). Catalysed by dihydrolipoyl dehydrogenase: lpdA (D3H65_14285).
* 4-Trimethylammoniobutanal => 4-Trimethylammoniobutanoate. 4-Trimethylammoniobutanal + NAD+ + H2O <=> 4-Trimethylammoniobutanoate + NADH + H+ (R03283, EC 1.2.1.3). Catalysed by aldehyde dehydrogenase (NAD+): D3H65_21635, D3H65_00675.

Name of this pathway: Lysine degradation - Paraflavitalea soli
KEGG pathway pseg00310
Class: Metabolism > Amino acid metabolism
